# DNA damage response > nucleotide excision repair (NER) > transcription-coupled nucleotide excision repair (TC-NER) > DNA repair factor (UVSSA)

Organism: Trifolium pratense
Source: MapMan bin assignment (PLAZA 5.0)

Genes assigned to this bin (1):
- TPR.G4682

Identifier: 14.6.2.4
Parent bin: DNA damage response > nucleotide excision repair (NER) > transcription-coupled nucleotide excision repair (TC-NER)
